Organism: Homo sapiens

Components:
- FBLL1 (RNA 2'-O-methyltransferase FBLL1, UniProt A6NHQ2)
- ZNF672 (Zinc finger protein 672, UniProt Q499Z4)
- UNC50 (Protein unc-50 homolog, UniProt Q53HI1)
- ZNF384 (Zinc finger protein 384, UniProt Q8TF68)
- LIN28A (Protein lin-28 homolog A, UniProt Q9H9Z2)

hu.MAP: huMAP3_01741.1
Evidence: machine learning method evidence used in automatic assertion (ECO:0008004)

Complex: Predicted complex FBLL1-LIN28A-UNC50-ZNF384 and others
Complex Portal accession: CPX-18733